Purine metabolism - Pseudomonas khavaziana
KEGG pathway pkv00230
Organism: Pseudomonas khavaziana (Prokaryotes > Bacteria > other Gammaproteobacteria > Pseudomonas)
Projected from a reference pathway through KEGG orthologs, so not all of it need apply to this organism.
Only part of this genome's gene assignments is listed here.
Class: Metabolism > Nucleotide metabolism

## De novo purine biosynthesis, PRPP + glutamine => IMP (module M00048, complete in this genome)
1. 5-Phospho-alpha-D-ribose 1-diphosphate + L-Glutamine => 5-Phosphoribosylamine. 5-Phosphoribosylamine + Diphosphate + L-Glutamate <=> L-Glutamine + 5-Phospho-alpha-D-ribose 1-diphosphate + H2O (R01072, EC 2.4.2.14). Catalysed by amidophosphoribosyltransferase: purF (QYQ93_19380).
2. 5-Phosphoribosylamine => 5'-Phosphoribosylglycinamide. ATP + 5-Phosphoribosylamine + Glycine <=> ADP + Orthophosphate + 5'-Phosphoribosylglycinamide (R04144, EC 6.3.4.13). Catalysed by phosphoribosylamine---glycine ligase: purD (QYQ93_03925).
3. 5'-Phosphoribosylglycinamide => 5'-Phosphoribosyl-N-formylglycinamide. 10-Formyltetrahydrofolate + 5'-Phosphoribosylglycinamide <=> Tetrahydrofolate + 5'-Phosphoribosyl-N-formylglycinamide (R04325, EC 2.1.2.2). Catalysed by phosphoribosylglycinamide formyltransferase 1: purN (QYQ93_20960). Alternatively: Formate + ATP + 5'-Phosphoribosylglycinamide <=> ADP + Orthophosphate + 5'-Phosphoribosyl-N-formylglycinamide (R06974, EC 6.3.1.21). Catalysed by phosphoribosylglycinamide formyltransferase 2: purT (QYQ93_23715).
4. 5'-Phosphoribosyl-N-formylglycinamide => 2-(Formamido)-N1-(5'-phosphoribosyl)acetamidine. ATP + 5'-Phosphoribosyl-N-formylglycinamide + L-Glutamine + H2O <=> ADP + Orthophosphate + 2-(Formamido)-N1-(5'-phosphoribosyl)acetamidine + L-Glutamate (R04463, EC 6.3.5.3). Catalysed by phosphoribosylformylglycinamidine synthase: purL (QYQ93_23790).
5. 2-(Formamido)-N1-(5'-phosphoribosyl)acetamidine => Aminoimidazole ribotide. ATP + 2-(Formamido)-N1-(5'-phosphoribosyl)acetamidine <=> ADP + Orthophosphate + Aminoimidazole ribotide (R04208, EC 6.3.3.1). Catalysed by phosphoribosylformylglycinamidine cyclo-ligase: purM (QYQ93_20955).
6. Aminoimidazole ribotide => 5-Carboxyamino-1-(5-phospho-D-ribosyl)imidazole. Reaction R07404.
7. 5-Carboxyamino-1-(5-phospho-D-ribosyl)imidazole <=> 1-(5-Phospho-D-ribosyl)-5-amino-4-imidazolecarboxylate (R07405, EC 5.4.99.18). Catalysed by 5-(carboxyamino)imidazole ribonucleotide mutase: purE (QYQ93_00460).
8. 1-(5-Phospho-D-ribosyl)-5-amino-4-imidazolecarboxylate <=> 1-(5'-Phosphoribosyl)-5-amino-4-(N-succinocarboxamide)-imidazole. ATP + 1-(5-Phospho-D-ribosyl)-5-amino-4-imidazolecarboxylate + L-Aspartate <=> ADP + Orthophosphate + 1-(5'-Phosphoribosyl)-5-amino-4-(N-succinocarboxamide)-imidazole (R04591, EC 6.3.2.6). Catalysed by phosphoribosylaminoimidazole-succinocarboxamide synthase: purC (QYQ93_08205).
9. 1-(5'-Phosphoribosyl)-5-amino-4-(N-succinocarboxamide)-imidazole <=> 1-(5'-Phosphoribosyl)-5-amino-4-imidazolecarboxamide. 1-(5'-Phosphoribosyl)-5-amino-4-(N-succinocarboxamide)-imidazole <=> Fumarate + 1-(5'-Phosphoribosyl)-5-amino-4-imidazolecarboxamide (R04559, EC 4.3.2.2). Catalysed by adenylosuccinate lyase: purB (QYQ93_17700).
10. 1-(5'-Phosphoribosyl)-5-amino-4-imidazolecarboxamide => 1-(5'-Phosphoribosyl)-5-formamido-4-imidazolecarboxamide. 10-Formyltetrahydrofolate + 1-(5'-Phosphoribosyl)-5-amino-4-imidazolecarboxamide <=> Tetrahydrofolate + 1-(5'-Phosphoribosyl)-5-formamido-4-imidazolecarboxamide (R04560, EC 2.1.2.3). Catalysed by phosphoribosylaminoimidazolecarboxamide formyltransferase / IMP cyclohydrolase: purH (QYQ93_03930).
11. 1-(5'-Phosphoribosyl)-5-formamido-4-imidazolecarboxamide <=> IMP. IMP + H2O <=> 1-(5'-Phosphoribosyl)-5-formamido-4-imidazolecarboxamide (R01127, EC 3.5.4.10). Catalysed by phosphoribosylaminoimidazolecarboxamide formyltransferase / IMP cyclohydrolase: purH.

## Guanine ribonucleotide biosynthesis, IMP => GDP,GTP (module M00050, complete in this genome)
1. IMP => Xanthosine 5'-phosphate. IMP + NAD+ + H2O <=> Xanthosine 5'-phosphate + NADH + H+ (R01130, EC 1.1.1.205). Catalysed by IMP dehydrogenase: guaB (QYQ93_23850).
2. Xanthosine 5'-phosphate => GMP. ATP + Xanthosine 5'-phosphate + Ammonia <=> AMP + Diphosphate + GMP (R01230, EC 6.3.5.2). Catalysed by GMP synthase (glutamine-hydrolysing): guaA (QYQ93_23845). Alternatively: ATP + Xanthosine 5'-phosphate + L-Glutamine + H2O <=> AMP + Diphosphate + GMP + L-Glutamate (R01231, EC 6.3.5.2). Catalysed by GMP synthase (glutamine-hydrolysing): guaA.
3. GMP <=> GDP. ATP + GMP <=> ADP + GDP (R00332, EC 2.7.4.8). Catalysed by guanylate kinase: gmk (QYQ93_00155).
4. GDP <=> GTP. ATP + GDP <=> ADP + GTP (R00330, EC 2.7.4.6). Catalysed by nucleoside-diphosphate kinase: ndk (QYQ93_23945).

## Adenine ribonucleotide biosynthesis, IMP => ADP,ATP (module M00049, complete in this genome)
1. IMP => N6-(1,2-Dicarboxyethyl)-AMP. Reaction R01135.
2. N6-(1,2-Dicarboxyethyl)-AMP => AMP. N6-(1,2-Dicarboxyethyl)-AMP <=> Fumarate + AMP (R01083, EC 4.3.2.2). Catalysed by adenylosuccinate lyase: purB.
3. AMP <=> ADP. ATP + AMP <=> 2 ADP (R00127, EC 2.7.4.3). Catalysed by adenylate kinase: adk (QYQ93_07160).
4. ADP <=> ATP. ATP + NDP <=> ADP + Nucleoside triphosphate (R00331, EC 2.7.4.6). Catalysed by nucleoside-diphosphate kinase: ndk.

## Purine degradation, xanthine => urea (module M00546, partly present)
1. Xanthine => Urate. Reaction R02103 or R02107.
2. Urate => 5-Hydroxyisourate. Reaction R02106 or R09514.
3. 5-Hydroxyisourate => 5-Hydroxy-2-oxo-4-ureido-2,5-dihydro-1H-imidazole-5-carboxylate. 5-Hydroxyisourate + H2O <=> 5-Hydroxy-2-oxo-4-ureido-2,5-dihydro-1H-imidazole-5-carboxylate (R06601, EC 3.5.2.17). Catalysed by 5-hydroxyisourate hydrolase: uraH (QYQ93_02010), uraH (QYQ93_20230).
4. 5-Hydroxy-2-oxo-4-ureido-2,5-dihydro-1H-imidazole-5-carboxylate => (S)-Allantoin. 5-Hydroxy-2-oxo-4-ureido-2,5-dihydro-1H-imidazole-5-carboxylate <=> (S)-Allantoin + CO2 (R06604, EC 4.1.1.97). Catalysed by 2-oxo-4-hydroxy-4-carboxy-5-ureidoimidazoline decarboxylase: uraD (QYQ93_20240).
5. (S)-Allantoin <=> Allantoate. (S)-Allantoin + H2O <=> Allantoate (R02425, EC 3.5.2.5). Catalysed by allantoinase: puuE (QYQ93_20235).
6. Allantoate <=> Urea. Allantoate + H2O <=> (S)-Ureidoglycolate + Urea (R02422, EC 3.5.3.4). Catalysed by allantoicase: alc (QYQ93_20245).

## Further reactions
* IMP => Inosine. IMP + H2O <=> Inosine + Orthophosphate (R01126, EC 3.1.3.5, 3.1.3.-). Catalysed by 5'/3'-nucleotidase: surE (QYQ93_07450); GMP/IMP 5'-nucleotidase: yrfG (QYQ93_02335).
* AMP => Adenosine. AMP + H2O <=> Adenosine + Orthophosphate (R00183, EC 3.1.3.5). Catalysed by 5'/3'-nucleotidase: surE.
* GMP => Guanosine. GMP + H2O <=> Guanosine + Orthophosphate (R01227, EC 3.1.3.5, 3.1.3.-). Catalysed by 5'/3'-nucleotidase: surE; GMP/IMP 5'-nucleotidase: yrfG.
* AMP => Adenine. AMP + H2O <=> Adenine + D-Ribose 5-phosphate (R00182, EC 3.2.2.4). Catalysed by AMP nucleosidase: amn (QYQ93_25550); pyrimidine/purine-5'-nucleotide nucleosidase: ppnN (QYQ93_08960).
* dAMP <=> dADP. ATP + dAMP <=> ADP + dADP (R01547, EC 2.7.4.3). Catalysed by adenylate kinase: adk.
* dADP <=> dATP. ATP + dADP <=> ADP + dATP (R01137, EC 2.7.4.6). Catalysed by nucleoside-diphosphate kinase: ndk.
* dAMP <=> Deoxyadenosine. dAMP + H2O <=> Deoxyadenosine + Orthophosphate (R02088, EC 3.1.3.5). Catalysed by 5'/3'-nucleotidase: surE.
* Xanthine => Xanthosine 5'-phosphate. Xanthosine 5'-phosphate + Diphosphate <=> Xanthine + 5-Phospho-alpha-D-ribose 1-diphosphate (R02142, EC 2.4.2.22). Catalysed by xanthine phosphoribosyltransferase: QYQ93_00010.
* Xanthosine 5'-phosphate => Xanthosine. Xanthosine 5'-phosphate + H2O <=> Xanthosine + Orthophosphate (R02719, EC 3.1.3.5). Catalysed by 5'/3'-nucleotidase: surE.
* Urea => HCO3- + Ammonia. Urea + 2 H2O <=> HCO3- + 2 Ammonia (R13420, EC 3.5.1.5). Catalysed by urease subunit alpha: ureC (QYQ93_03775); urease subunit gamma: ureA (QYQ93_03795).
* ATP => AMP. ATP + H2O <=> AMP + Diphosphate (R00087, EC 3.6.1.9). Catalysed by nucleoside triphosphate diphosphatase: mazG (QYQ93_20980).
* 3',5'-Cyclic AMP => AMP. 3',5'-Cyclic AMP + H2O <=> AMP (R00191, EC 3.1.4.53). Catalysed by 3',5'-cyclic-AMP phosphodiesterase: cpdA (QYQ93_03350).
* Guanine => GMP. GMP + Diphosphate <=> Guanine + 5-Phospho-alpha-D-ribose 1-diphosphate (R01229, EC 2.4.2.22). Catalysed by xanthine phosphoribosyltransferase: QYQ93_00010.
* dGDP <=> dGTP. ATP + dGDP <=> ADP + dGTP (R01857, EC 2.7.4.6). Catalysed by nucleoside-diphosphate kinase: ndk.
* dGTP => dGMP. dGTP + H2O <=> dGMP + Diphosphate (R01855, EC 3.6.1.-). Catalysed by XTP/dITP diphosphohydrolase: rdgB (QYQ93_27505).
* dGMP <=> Deoxyguanosine. dGMP + H2O <=> Deoxyguanosine + Orthophosphate (R01968, EC 3.1.3.5). Catalysed by 5'/3'-nucleotidase: surE.
* dGMP <=> dGDP. ATP + dGMP <=> ADP + dGDP (R02090, EC 2.7.4.8). Catalysed by guanylate kinase: gmk.
* N6-Succino-2-amino-2'-deoxyadenylate => dZMP. N6-Succino-2-amino-2'-deoxyadenylate <=> dZMP + Fumarate (R12851, EC 4.3.2.2). Catalysed by adenylosuccinate lyase: purB.
* dZMP => dZDP. dZMP + ATP <=> dZDP + ADP (R12852, EC 2.7.4.8). Catalysed by guanylate kinase: gmk.
* dZDP => dZTP. dZDP + ATP <=> dZTP + ADP (R12853, EC 2.7.4.6). Catalysed by nucleoside-diphosphate kinase: ndk.
* GTP => GMP. GTP + H2O <=> GMP + Diphosphate (R00426, EC 3.6.1.9). Catalysed by nucleoside triphosphate diphosphatase: mazG.
* GTP => Guanosine 3'-diphosphate 5'-triphosphate. ATP + GTP <=> AMP + Guanosine 3'-diphosphate 5'-triphosphate (R00429, EC 2.7.6.5). Catalysed by GTP pyrophosphokinase: relA (QYQ93_20985); GTP diphosphokinase / guanosine-3',5'-bis(diphosphate) 3'-diphosphatase: spoT (QYQ93_00165).
* Guanosine 3'-diphosphate 5'-triphosphate <=> Guanosine 3',5'-bis(diphosphate). Guanosine 3'-diphosphate 5'-triphosphate + H2O <=> Guanosine 3',5'-bis(diphosphate) + Orthophosphate (R03409, EC 3.6.1.11, 3.6.1.40). Catalysed by exopolyphosphatase / guanosine-5'-triphosphate,3'-diphosphate pyrophosphatase: ppx (QYQ93_28215).
* Guanosine 3',5'-bis(diphosphate) <=> GDP. Guanosine 3',5'-bis(diphosphate) + H2O <=> GDP + Diphosphate (R00336, EC 3.1.7.2). Catalysed by GTP diphosphokinase / guanosine-3',5'-bis(diphosphate) 3'-diphosphatase: spoT.
* IDP <=> ITP. ATP + IDP <=> ADP + ITP (R00722, EC 2.7.4.6). Catalysed by nucleoside-diphosphate kinase: ndk.
* ITP => IMP. ITP + H2O <=> IMP + Diphosphate (R00720, EC 3.6.1.66). Catalysed by XTP/dITP diphosphohydrolase: rdgB; nucleoside triphosphate diphosphatase: mazG.
* ADP-ribose => D-Ribose 5-phosphate. ADP-ribose + H2O <=> AMP + D-Ribose 5-phosphate (R01054, EC 3.6.1.-). Catalysed by ADP compounds hydrolase: nudE (QYQ93_02340).
* alpha-D-Ribose 1-phosphate <=> D-Ribose 5-phosphate (R01057, EC 5.4.2.2). Catalysed by phosphoglucomutase: pgm (QYQ93_14300).
* XTP => Xanthosine 5'-phosphate. XTP + H2O <=> Xanthosine 5'-phosphate + Diphosphate (R02720, EC 3.6.1.66). Catalysed by XTP/dITP diphosphohydrolase: rdgB.
* dIDP <=> dITP. ATP + dIDP <=> ADP + dITP (R03530, EC 2.7.4.6). Catalysed by nucleoside-diphosphate kinase: ndk.
* dITP => 2'-Deoxyinosine 5'-phosphate. dITP + H2O <=> 2'-Deoxyinosine 5'-phosphate + Diphosphate (R03531, EC 3.6.1.66). Catalysed by XTP/dITP diphosphohydrolase: rdgB.
* 3'-AMP => Adenosine. 3'-AMP + H2O <=> Adenosine + Orthophosphate (R01562, EC 3.1.3.6). Catalysed by 5'/3'-nucleotidase: surE.
* Guanosine 3'-phosphate => Guanosine. Guanosine 3'-phosphate + H2O <=> Guanosine + Orthophosphate (R02148, EC 3.1.3.6). Catalysed by 5'/3'-nucleotidase: surE.
* Sulfate => Adenylyl sulfate. ATP + Sulfate <=> Diphosphate + Adenylyl sulfate (R00529, EC 2.7.7.4). Catalysed by bifunctional enzyme CysN/CysC: cysN (QYQ93_04735); sulfate adenylyltransferase subunit 2: cysD (QYQ93_04730).
* Adenylyl sulfate => 3'-Phosphoadenylyl sulfate. ATP + Adenylyl sulfate <=> ADP + 3'-Phosphoadenylyl sulfate (R00509, EC 2.7.1.25). Catalysed by bifunctional enzyme CysN/CysC: cysN.

## Modules complete in this genome
* De novo purine biosynthesis, PRPP + glutamine => IMP (M00048)
* Adenine ribonucleotide biosynthesis, IMP => ADP,ATP (M00049)
* Guanine ribonucleotide biosynthesis, IMP => GDP,GTP (M00050)
